Molybdopterin biosynthesis in Thermosphaera aggregans DSM 11486

Class: Cofactor biosynthesis. Proteins placed by automatic annotation (unreviewed entries).

Member: cyclic pyranopterin monophosphate synthase (EC 4.6.1.17). Genes: moaC (Tagg_0614, D5U187)
  (8S)-3',8-cyclo-7,8-dihydroguanosine 5'-triphosphate = cyclic pyranopterin phosphate + diphosphate [RHEA:49580]
Other members. Genes: Tagg_0327 (D5U0F3), Tagg_0469 (D5U0U4)
